Glycolate biosynthesis in Stenotrophomonas daejeonensis

Class: Organic acid metabolism. Proteins placed by automatic annotation (unreviewed entries).

Sub-pathway: glycolate from 2-phosphoglycolate
Step 1 of 1: phosphoglycolate phosphatase (EC 3.1.3.18). Genes: ABB34_11930 (A0A0R0DPZ9), ABB34_10265 (A0A0R0E190)
  2-phosphoglycolate + H2O = glycolate + phosphate [RHEA:14369]
